Organism: Meridianimarinicoccus roseus. Proteins placed by automatic annotation (unreviewed entries).

Sub-pathway: 7,8-dihydrofolate from 2-amino-4-hydroxy-6-hydroxymethyl-7,8-dihydropteridine diphosphate and 4-aminobenzoate
Step 1 of 2: dihydropteroate synthase (EC 2.5.1.15). Genes: folP (DKT77_06650, A0A2V2LDC8)
  (7,8-dihydropterin-6-yl)methyl diphosphate + 4-aminobenzoate = 7,8-dihydropteroate + diphosphate [RHEA:19949]
Step 2 of 2: tetrahydrofolate synthase (EC 6.3.2.17); dihydrofolate synthase (EC 6.3.2.12). Genes: DKT77_09415 (A0A2V2LI30)
  (6S)-5,6,7,8-tetrahydrofolyl-(gamma-L-Glu)(n) + L-glutamate + ATP = (6S)-5,6,7,8-tetrahydrofolyl-(gamma-L-Glu)(n+1) + ADP + phosphate + H(+) [RHEA:10580]
  7,8-dihydropteroate + L-glutamate + ATP = 7,8-dihydrofolate + ADP + phosphate + H(+) [RHEA:23584]
  (6R)-5,10-methylenetetrahydrofolyl-(gamma-L-Glu)(n) + L-glutamate + ATP = (6R)-5,10-methylenetetrahydrofolyl-(gamma-L-Glu)(n+1) + ADP + phosphate + H(+) [RHEA:51912]
  10-formyltetrahydrofolyl-(gamma-L-Glu)(n) + L-glutamate + ATP = 10-formyltetrahydrofolyl-(gamma-L-Glu)(n+1) + ADP + phosphate + H(+) [RHEA:51904]

Not placed at a step:
Other members. Genes: DKT77_18175 (A0A2V2L6V9), folK (DKT77_04265, A0A2V2LG16)

Pathway: tetrahydrofolate biosynthesis (cofactor biosynthesis) in Meridianimarinicoccus roseus.
